Folate Metabolism in Acetobacter cibinongensis 4H 1
Subsystem of EMBL GEMs Acetobacter cibinongensis 4H 1, a genome-scale metabolic model of Acetobacter cibinongensis 4H 1. It holds 10 reactions and 8 genes.
The model file names no subsystems; reactions are grouped by the subsystem or pathway that their identifiers have in BiGG, VMH, KEGG or MetaCyc, so a group may be only a fragment of its pathway.

1. Glycolaldehyde dehydrogenase (GCALDD), EC 1.2.1.21
   Glycolaldehyde + H2O + NAD+ → Glycolate + 2 H+ + NADH  (cytosol)
   Genes: WP_048838987.1

2. 2-amino-4-hydroxy-6-hydroxymethyldihydropteridine diphosphokinase (HPPK)
   ATP + 2 Amino 4 hydroxy 6 hydroxymethyl 7 8 dihydropteridine → AMP + H+ + 2 Amino 4 hydroxy 6 hydroxymethyl 7 8 dihydropteridine diphosphate  (cytosol)
   Genes: WP_084597567.1

3. Dihydropteroate synthase (FOLD3), EC 2.5.1.15
   4-Aminobenzoate + 2 Amino 4 hydroxy 6 hydroxymethyl 7 8 dihydropteridine diphosphate → Dihydropteroate + Diphosphate  (cytosol)
   Genes: WP_048838920.1 or WP_084597567.1

4. Methylenetetrahydrofolate dehydrogenase (NADP) (MTHFD), EC 1.5.1.5
   5,10-Methylenetetrahydrofolate + NADP+ ⇌ 5,10-Methenyltetrahydrofolate + NADPH  (cytosol)
   Genes: WP_048837776.1

5. Methenyltetrahydrofolate cyclohydrolase (MTHFC), EC 3.5.4.9
   H2O + 5,10-Methenyltetrahydrofolate ⇌ 10-Formyltetrahydrofolate + H+  (cytosol)
   Genes: WP_048837776.1

6. Formyltetrahydrofolate deformylase (FTHFD), EC 3.5.1.10
   10-Formyltetrahydrofolate + H2O → Formate + H+ + 5,6,7,8-Tetrahydrofolate  (cytosol)
   Genes: WP_048839532.1

7. Tetrahydrofolate aminomethyltransferase (THFAT), EC 2.1.2.10
   H2O + 5,10-Methenyltetrahydrofolate → 5-Formyltetrahydrofolate + H+  (cytosol)
   Genes: WP_048839550.1

8. Aminomethyltransferase (FOMETRi), EC 2.1.2.10
   5-Formyltetrahydrofolate + H+ → H2O + 5,10-Methenyltetrahydrofolate  (cytosol)
   Genes: WP_048837755.1

9. 5,10-methylenetetrahydrofolate reductase (NADH) (MTHFR2), EC 1.5.1.20
   2 H+ + 5,10-Methylenetetrahydrofolate + NADH → 5-Methyltetrahydrofolate + NAD+  (cytosol)
   Genes: WP_048838661.1

10. 5,10-methylenetetrahydrofolate reductase (NADH) (MTHFR2_1), EC 1.5.1.20
   H+ + 5,10-Methylenetetrahydrofolate + NADH → 5-Methyltetrahydrofolate + NAD+  (cytosol)
   Genes: WP_048838661.1

Genes: WP_048838920.1, WP_084597567.1, WP_048837755.1, WP_048839532.1, WP_048838987.1, WP_048837776.1, WP_048838661.1, WP_048839550.1